Organism: Eutrema salsugineum
Source: PlantRegMap (part 2 of 2)
Method: promoter scan with the factor's binding motif, no further support

Genes with the motif in their promoter, continued:
Thhalv10015636m.g Thhalv10015640m.g Thhalv10015653m.g Thhalv10015662m.g Thhalv10015664m.g Thhalv10015688m.g Thhalv10015707m.g Thhalv10015724m.g Thhalv10015728m.g Thhalv10015731m.g Thhalv10015733m.g Thhalv10015755m.g Thhalv10015811m.g Thhalv10015845m.g Thhalv10015848m.g Thhalv10015851m.g Thhalv10015881m.g Thhalv10015888m.g Thhalv10015905m.g Thhalv10015987m.g Thhalv10015988m.g Thhalv10016002m.g Thhalv10016004m.g Thhalv10016013m.g Thhalv10016018m.g
Thhalv10016033m.g Thhalv10016050m.g Thhalv10016074m.g Thhalv10016079m.g Thhalv10016082m.g Thhalv10016089m.g Thhalv10016107m.g Thhalv10016110m.g Thhalv10016125m.g Thhalv10016137m.g Thhalv10016146m.g Thhalv10016151m.g Thhalv10016159m.g Thhalv10016162m.g Thhalv10016168m.g Thhalv10016183m.g Thhalv10016192m.g Thhalv10016207m.g Thhalv10016231m.g Thhalv10016235m.g Thhalv10016241m.g Thhalv10016259m.g Thhalv10016287m.g Thhalv10016302m.g Thhalv10016324m.g
Thhalv10016331m.g Thhalv10016341m.g Thhalv10016349m.g Thhalv10016385m.g Thhalv10016396m.g Thhalv10016405m.g Thhalv10016437m.g Thhalv10016452m.g Thhalv10016454m.g Thhalv10016482m.g Thhalv10016490m.g Thhalv10016515m.g Thhalv10016535m.g Thhalv10016547m.g Thhalv10016563m.g Thhalv10016570m.g Thhalv10016577m.g Thhalv10016595m.g Thhalv10016636m.g Thhalv10016637m.g Thhalv10016642m.g Thhalv10016650m.g Thhalv10016681m.g Thhalv10016718m.g Thhalv10016724m.g
Thhalv10016728m.g Thhalv10016731m.g Thhalv10016745m.g Thhalv10016764m.g Thhalv10016787m.g Thhalv10016795m.g Thhalv10016824m.g Thhalv10016839m.g Thhalv10016867m.g Thhalv10016877m.g Thhalv10016885m.g Thhalv10016949m.g Thhalv10016954m.g Thhalv10016956m.g Thhalv10016967m.g Thhalv10016981m.g Thhalv10016982m.g Thhalv10016986m.g Thhalv10016987m.g Thhalv10016988m.g Thhalv10017004m.g Thhalv10017028m.g Thhalv10017042m.g Thhalv10017049m.g Thhalv10017060m.g
Thhalv10017062m.g Thhalv10017088m.g Thhalv10017124m.g Thhalv10017127m.g Thhalv10017139m.g Thhalv10017143m.g Thhalv10017151m.g Thhalv10017155m.g Thhalv10017166m.g Thhalv10017178m.g Thhalv10017215m.g Thhalv10017222m.g Thhalv10017224m.g Thhalv10017225m.g Thhalv10017234m.g Thhalv10017236m.g Thhalv10017259m.g Thhalv10017295m.g Thhalv10017409m.g Thhalv10017424m.g Thhalv10017425m.g Thhalv10017447m.g Thhalv10017494m.g Thhalv10017498m.g Thhalv10017525m.g
Thhalv10017528m.g Thhalv10017544m.g Thhalv10017546m.g Thhalv10017550m.g Thhalv10017554m.g Thhalv10017558m.g Thhalv10017564m.g Thhalv10017597m.g Thhalv10017608m.g Thhalv10017613m.g Thhalv10017619m.g Thhalv10017628m.g Thhalv10017630m.g Thhalv10017633m.g Thhalv10017646m.g Thhalv10017651m.g Thhalv10017656m.g Thhalv10017664m.g Thhalv10017673m.g Thhalv10017674m.g Thhalv10017679m.g Thhalv10017699m.g Thhalv10017702m.g Thhalv10017705m.g Thhalv10017708m.g
Thhalv10017737m.g Thhalv10017748m.g Thhalv10017753m.g Thhalv10017765m.g Thhalv10017788m.g Thhalv10017789m.g Thhalv10017811m.g Thhalv10017820m.g Thhalv10017830m.g Thhalv10017838m.g Thhalv10017853m.g Thhalv10017862m.g Thhalv10017863m.g Thhalv10017866m.g Thhalv10017884m.g Thhalv10017899m.g Thhalv10017914m.g Thhalv10017919m.g Thhalv10017935m.g Thhalv10017959m.g Thhalv10017967m.g Thhalv10017981m.g Thhalv10018005m.g Thhalv10018034m.g Thhalv10018047m.g
Thhalv10018049m.g Thhalv10018052m.g Thhalv10018062m.g Thhalv10018092m.g Thhalv10018110m.g Thhalv10018126m.g Thhalv10018132m.g Thhalv10018134m.g Thhalv10018142m.g Thhalv10018151m.g Thhalv10018152m.g Thhalv10018180m.g Thhalv10018183m.g Thhalv10018190m.g Thhalv10018191m.g Thhalv10018198m.g Thhalv10018201m.g Thhalv10018208m.g Thhalv10018209m.g Thhalv10018217m.g Thhalv10018219m.g Thhalv10018240m.g Thhalv10018241m.g Thhalv10018246m.g Thhalv10018250m.g
Thhalv10018260m.g Thhalv10018263m.g Thhalv10018266m.g Thhalv10018271m.g Thhalv10018287m.g Thhalv10018298m.g Thhalv10018314m.g Thhalv10018316m.g Thhalv10018331m.g Thhalv10018334m.g Thhalv10018357m.g Thhalv10018394m.g Thhalv10018400m.g Thhalv10018438m.g Thhalv10018441m.g Thhalv10018451m.g Thhalv10018454m.g Thhalv10018459m.g Thhalv10018496m.g Thhalv10018510m.g Thhalv10018511m.g Thhalv10018524m.g Thhalv10018563m.g Thhalv10018565m.g Thhalv10018582m.g
Thhalv10018584m.g Thhalv10018589m.g Thhalv10018591m.g Thhalv10018600m.g Thhalv10018612m.g Thhalv10018626m.g Thhalv10018645m.g Thhalv10018652m.g Thhalv10018662m.g Thhalv10018664m.g Thhalv10018680m.g Thhalv10018703m.g Thhalv10018706m.g Thhalv10018733m.g Thhalv10018735m.g Thhalv10018789m.g Thhalv10018798m.g Thhalv10018800m.g Thhalv10018802m.g Thhalv10018804m.g Thhalv10018809m.g Thhalv10018823m.g Thhalv10018850m.g Thhalv10018871m.g Thhalv10018875m.g
Thhalv10018877m.g Thhalv10018887m.g Thhalv10018915m.g Thhalv10018916m.g Thhalv10018920m.g Thhalv10018951m.g Thhalv10018958m.g Thhalv10019001m.g Thhalv10019009m.g Thhalv10019031m.g Thhalv10019043m.g Thhalv10019046m.g Thhalv10019053m.g Thhalv10019056m.g Thhalv10019068m.g Thhalv10019091m.g Thhalv10019100m.g Thhalv10019128m.g Thhalv10019187m.g Thhalv10019205m.g Thhalv10019213m.g Thhalv10019224m.g Thhalv10019230m.g Thhalv10019236m.g Thhalv10019282m.g
Thhalv10019293m.g Thhalv10019332m.g Thhalv10019335m.g Thhalv10019372m.g Thhalv10019382m.g Thhalv10019395m.g Thhalv10019419m.g Thhalv10019428m.g Thhalv10019460m.g Thhalv10019469m.g Thhalv10019470m.g Thhalv10019479m.g Thhalv10019493m.g Thhalv10019496m.g Thhalv10019507m.g Thhalv10019523m.g Thhalv10019528m.g Thhalv10019533m.g Thhalv10019559m.g Thhalv10019573m.g Thhalv10019575m.g Thhalv10019614m.g Thhalv10019616m.g Thhalv10019625m.g Thhalv10019642m.g
Thhalv10019665m.g Thhalv10019670m.g Thhalv10019689m.g Thhalv10019699m.g Thhalv10019737m.g Thhalv10019743m.g Thhalv10019744m.g Thhalv10019750m.g Thhalv10019766m.g Thhalv10019775m.g Thhalv10019781m.g Thhalv10019820m.g Thhalv10019837m.g Thhalv10019839m.g Thhalv10019850m.g Thhalv10019866m.g Thhalv10019878m.g Thhalv10019896m.g Thhalv10019903m.g Thhalv10019926m.g Thhalv10019928m.g Thhalv10019935m.g Thhalv10019939m.g Thhalv10019944m.g Thhalv10019971m.g
Thhalv10019974m.g Thhalv10019984m.g Thhalv10019994m.g Thhalv10019996m.g Thhalv10020002m.g Thhalv10020009m.g Thhalv10020033m.g Thhalv10020040m.g Thhalv10020073m.g Thhalv10020078m.g Thhalv10020088m.g Thhalv10020098m.g Thhalv10020102m.g Thhalv10020107m.g Thhalv10020110m.g Thhalv10020114m.g Thhalv10020133m.g Thhalv10020146m.g Thhalv10020147m.g Thhalv10020153m.g Thhalv10020157m.g Thhalv10020178m.g Thhalv10020184m.g Thhalv10020187m.g Thhalv10020194m.g
Thhalv10020195m.g Thhalv10020230m.g Thhalv10020236m.g Thhalv10020237m.g Thhalv10020242m.g Thhalv10020251m.g Thhalv10020257m.g Thhalv10020273m.g Thhalv10020293m.g Thhalv10020297m.g Thhalv10020317m.g Thhalv10020322m.g Thhalv10020326m.g Thhalv10020348m.g Thhalv10020374m.g Thhalv10020384m.g Thhalv10020428m.g Thhalv10020429m.g Thhalv10020454m.g Thhalv10020503m.g Thhalv10020516m.g Thhalv10020518m.g Thhalv10020530m.g Thhalv10020565m.g Thhalv10020566m.g
Thhalv10020577m.g Thhalv10020597m.g Thhalv10020618m.g Thhalv10020666m.g Thhalv10020687m.g Thhalv10020691m.g Thhalv10020698m.g Thhalv10020700m.g Thhalv10020704m.g Thhalv10020719m.g Thhalv10020725m.g Thhalv10020728m.g Thhalv10020738m.g Thhalv10020745m.g Thhalv10020746m.g Thhalv10020784m.g Thhalv10020785m.g Thhalv10020786m.g Thhalv10020797m.g Thhalv10020814m.g Thhalv10020871m.g Thhalv10020883m.g Thhalv10020894m.g Thhalv10020899m.g Thhalv10020960m.g
Thhalv10020970m.g Thhalv10020984m.g Thhalv10020988m.g Thhalv10021013m.g Thhalv10021022m.g Thhalv10021023m.g Thhalv10021050m.g Thhalv10021083m.g Thhalv10021092m.g Thhalv10021113m.g Thhalv10021122m.g Thhalv10021133m.g Thhalv10021184m.g Thhalv10021194m.g Thhalv10021230m.g Thhalv10021272m.g Thhalv10021292m.g Thhalv10021307m.g Thhalv10021308m.g Thhalv10021345m.g Thhalv10021361m.g Thhalv10021375m.g Thhalv10021393m.g Thhalv10021412m.g Thhalv10021419m.g
Thhalv10021434m.g Thhalv10021450m.g Thhalv10021451m.g Thhalv10021479m.g Thhalv10021492m.g Thhalv10021496m.g Thhalv10021516m.g Thhalv10021531m.g Thhalv10021536m.g Thhalv10021559m.g Thhalv10021577m.g Thhalv10021582m.g Thhalv10021598m.g Thhalv10021602m.g Thhalv10021611m.g Thhalv10021690m.g Thhalv10021724m.g Thhalv10021729m.g Thhalv10021743m.g Thhalv10021748m.g Thhalv10021750m.g Thhalv10021758m.g Thhalv10021765m.g Thhalv10021774m.g Thhalv10021789m.g
Thhalv10021814m.g Thhalv10021823m.g Thhalv10021863m.g Thhalv10021877m.g Thhalv10021889m.g Thhalv10021901m.g Thhalv10021904m.g Thhalv10021907m.g Thhalv10021924m.g Thhalv10021946m.g Thhalv10021947m.g Thhalv10021962m.g Thhalv10021965m.g Thhalv10022034m.g Thhalv10022038m.g Thhalv10022044m.g Thhalv10022081m.g Thhalv10022093m.g Thhalv10022124m.g Thhalv10022131m.g Thhalv10022145m.g Thhalv10022152m.g Thhalv10022168m.g Thhalv10022206m.g Thhalv10022207m.g
Thhalv10022208m.g Thhalv10022256m.g Thhalv10022268m.g Thhalv10022272m.g Thhalv10022273m.g Thhalv10022293m.g Thhalv10022332m.g Thhalv10022343m.g Thhalv10022358m.g Thhalv10022366m.g Thhalv10022367m.g Thhalv10022393m.g Thhalv10022414m.g Thhalv10022422m.g Thhalv10022467m.g Thhalv10022494m.g Thhalv10022498m.g Thhalv10022504m.g Thhalv10022521m.g Thhalv10022522m.g Thhalv10022523m.g Thhalv10022540m.g Thhalv10022556m.g Thhalv10022561m.g Thhalv10022632m.g
Thhalv10022633m.g Thhalv10022653m.g Thhalv10022673m.g Thhalv10022676m.g Thhalv10022687m.g Thhalv10022701m.g Thhalv10022750m.g Thhalv10022768m.g Thhalv10022776m.g Thhalv10022783m.g Thhalv10022795m.g Thhalv10022796m.g Thhalv10022799m.g Thhalv10022800m.g Thhalv10022803m.g Thhalv10022810m.g Thhalv10022838m.g Thhalv10022861m.g Thhalv10022867m.g Thhalv10022900m.g Thhalv10022905m.g Thhalv10022911m.g Thhalv10022975m.g Thhalv10022991m.g Thhalv10022996m.g
Thhalv10023017m.g Thhalv10023052m.g Thhalv10023064m.g Thhalv10023084m.g Thhalv10023085m.g Thhalv10023097m.g Thhalv10023111m.g Thhalv10023118m.g Thhalv10023119m.g Thhalv10023137m.g Thhalv10023143m.g Thhalv10023157m.g Thhalv10023159m.g Thhalv10023175m.g Thhalv10023177m.g Thhalv10023203m.g Thhalv10023222m.g Thhalv10023231m.g Thhalv10023233m.g Thhalv10023238m.g Thhalv10023241m.g Thhalv10023250m.g Thhalv10023251m.g Thhalv10023256m.g Thhalv10023270m.g
Thhalv10023276m.g Thhalv10023282m.g Thhalv10023305m.g Thhalv10023327m.g Thhalv10023358m.g Thhalv10023390m.g Thhalv10023416m.g Thhalv10023423m.g Thhalv10023428m.g Thhalv10023445m.g Thhalv10023471m.g Thhalv10023481m.g Thhalv10023503m.g Thhalv10023526m.g Thhalv10023533m.g Thhalv10023545m.g Thhalv10023557m.g Thhalv10023573m.g Thhalv10023578m.g Thhalv10023587m.g Thhalv10023594m.g Thhalv10023605m.g Thhalv10023608m.g Thhalv10023611m.g Thhalv10023620m.g
Thhalv10023673m.g Thhalv10023680m.g Thhalv10023729m.g Thhalv10023736m.g Thhalv10023737m.g Thhalv10023748m.g Thhalv10023749m.g Thhalv10023829m.g Thhalv10023838m.g Thhalv10023841m.g Thhalv10023847m.g Thhalv10023865m.g Thhalv10023868m.g Thhalv10023883m.g Thhalv10023891m.g Thhalv10023932m.g Thhalv10023952m.g Thhalv10023956m.g Thhalv10023977m.g Thhalv10023979m.g Thhalv10023989m.g Thhalv10023990m.g Thhalv10024027m.g Thhalv10024041m.g Thhalv10024046m.g
Thhalv10024049m.g Thhalv10024051m.g Thhalv10024055m.g Thhalv10024057m.g Thhalv10024060m.g Thhalv10024061m.g Thhalv10024077m.g Thhalv10024078m.g Thhalv10024096m.g Thhalv10024110m.g Thhalv10024133m.g Thhalv10024137m.g Thhalv10024148m.g Thhalv10024167m.g Thhalv10024219m.g Thhalv10024245m.g Thhalv10024247m.g Thhalv10024257m.g Thhalv10024291m.g Thhalv10024296m.g Thhalv10024333m.g Thhalv10024335m.g Thhalv10024336m.g Thhalv10024347m.g Thhalv10024357m.g
Thhalv10024365m.g Thhalv10024366m.g Thhalv10024368m.g Thhalv10024372m.g Thhalv10024380m.g Thhalv10024384m.g Thhalv10024385m.g Thhalv10024409m.g Thhalv10024428m.g Thhalv10024437m.g Thhalv10024504m.g Thhalv10024529m.g Thhalv10024539m.g Thhalv10024542m.g Thhalv10024548m.g Thhalv10024614m.g Thhalv10024624m.g Thhalv10024628m.g Thhalv10024634m.g Thhalv10024649m.g Thhalv10024650m.g Thhalv10024674m.g Thhalv10024678m.g Thhalv10024687m.g Thhalv10024694m.g
Thhalv10024727m.g Thhalv10024751m.g Thhalv10024769m.g Thhalv10024775m.g Thhalv10024776m.g Thhalv10024777m.g Thhalv10024795m.g Thhalv10024845m.g Thhalv10024850m.g Thhalv10024862m.g Thhalv10024877m.g Thhalv10024885m.g Thhalv10024896m.g Thhalv10024919m.g Thhalv10024942m.g Thhalv10024981m.g Thhalv10024992m.g Thhalv10025000m.g Thhalv10025004m.g Thhalv10025043m.g Thhalv10025065m.g Thhalv10025066m.g Thhalv10025082m.g Thhalv10025107m.g Thhalv10025199m.g
Thhalv10025201m.g Thhalv10025224m.g Thhalv10025225m.g Thhalv10025242m.g Thhalv10025261m.g Thhalv10025272m.g Thhalv10025302m.g Thhalv10025304m.g Thhalv10025351m.g Thhalv10025364m.g Thhalv10025374m.g Thhalv10025377m.g Thhalv10025382m.g Thhalv10025389m.g Thhalv10025408m.g Thhalv10025430m.g Thhalv10025438m.g Thhalv10025455m.g Thhalv10025475m.g Thhalv10025494m.g Thhalv10025542m.g Thhalv10025576m.g Thhalv10025590m.g Thhalv10025595m.g Thhalv10025607m.g
Thhalv10025615m.g Thhalv10025622m.g Thhalv10025633m.g Thhalv10025657m.g Thhalv10025663m.g Thhalv10025664m.g Thhalv10025674m.g Thhalv10025691m.g Thhalv10025704m.g Thhalv10025723m.g Thhalv10025754m.g Thhalv10025755m.g Thhalv10025775m.g Thhalv10025820m.g Thhalv10025844m.g Thhalv10025845m.g Thhalv10025848m.g Thhalv10025860m.g Thhalv10025875m.g Thhalv10025885m.g Thhalv10025896m.g Thhalv10025985m.g Thhalv10025987m.g Thhalv10026017m.g Thhalv10026045m.g
Thhalv10026048m.g Thhalv10026080m.g Thhalv10026081m.g Thhalv10026087m.g Thhalv10026100m.g Thhalv10026120m.g Thhalv10026129m.g Thhalv10026148m.g Thhalv10026158m.g Thhalv10026162m.g Thhalv10026185m.g Thhalv10026187m.g Thhalv10026191m.g Thhalv10026202m.g Thhalv10026213m.g Thhalv10026215m.g Thhalv10026246m.g Thhalv10026262m.g Thhalv10026282m.g Thhalv10026289m.g Thhalv10026305m.g Thhalv10026334m.g Thhalv10026371m.g Thhalv10026385m.g Thhalv10026444m.g
Thhalv10026471m.g Thhalv10026498m.g Thhalv10026499m.g Thhalv10026506m.g Thhalv10026516m.g Thhalv10026522m.g Thhalv10026527m.g Thhalv10026548m.g Thhalv10026557m.g Thhalv10026575m.g Thhalv10026639m.g Thhalv10026641m.g Thhalv10026643m.g Thhalv10026655m.g Thhalv10026680m.g Thhalv10026688m.g Thhalv10026693m.g Thhalv10026720m.g Thhalv10026741m.g Thhalv10026747m.g Thhalv10026757m.g Thhalv10026766m.g Thhalv10026770m.g Thhalv10026788m.g Thhalv10026794m.g
Thhalv10026814m.g Thhalv10026819m.g Thhalv10026820m.g Thhalv10026839m.g Thhalv10026849m.g Thhalv10026857m.g Thhalv10026885m.g Thhalv10026893m.g Thhalv10026914m.g Thhalv10026950m.g Thhalv10026961m.g Thhalv10026969m.g Thhalv10026975m.g Thhalv10026988m.g Thhalv10027004m.g Thhalv10027016m.g Thhalv10027030m.g Thhalv10027040m.g Thhalv10027069m.g Thhalv10027097m.g Thhalv10027115m.g Thhalv10027141m.g Thhalv10027147m.g Thhalv10027154m.g Thhalv10027172m.g
Thhalv10027173m.g Thhalv10027188m.g Thhalv10027275m.g Thhalv10027279m.g Thhalv10027282m.g Thhalv10027290m.g Thhalv10027293m.g Thhalv10027297m.g Thhalv10027303m.g Thhalv10027312m.g Thhalv10027317m.g Thhalv10027330m.g Thhalv10027332m.g Thhalv10027356m.g Thhalv10027357m.g Thhalv10027358m.g Thhalv10027395m.g Thhalv10027404m.g Thhalv10027420m.g Thhalv10027452m.g Thhalv10027453m.g Thhalv10027472m.g Thhalv10027481m.g Thhalv10027491m.g Thhalv10027573m.g
Thhalv10027597m.g Thhalv10027624m.g Thhalv10027626m.g Thhalv10027636m.g Thhalv10027640m.g Thhalv10027688m.g Thhalv10027689m.g Thhalv10027703m.g Thhalv10027704m.g Thhalv10027709m.g Thhalv10027713m.g Thhalv10027719m.g Thhalv10027736m.g Thhalv10027747m.g Thhalv10027750m.g Thhalv10027755m.g Thhalv10027778m.g Thhalv10027784m.g Thhalv10027785m.g Thhalv10027818m.g Thhalv10027834m.g Thhalv10027914m.g Thhalv10027933m.g Thhalv10027944m.g Thhalv10027945m.g
Thhalv10027964m.g Thhalv10027983m.g Thhalv10027984m.g Thhalv10028022m.g Thhalv10028028m.g Thhalv10028035m.g Thhalv10028062m.g Thhalv10028095m.g Thhalv10028099m.g Thhalv10028139m.g Thhalv10028143m.g Thhalv10028157m.g Thhalv10028181m.g Thhalv10028202m.g Thhalv10028208m.g Thhalv10028222m.g Thhalv10028239m.g Thhalv10028242m.g Thhalv10028248m.g Thhalv10028277m.g Thhalv10028278m.g Thhalv10028285m.g Thhalv10028294m.g Thhalv10028296m.g Thhalv10028317m.g
Thhalv10028390m.g Thhalv10028392m.g Thhalv10028426m.g Thhalv10028442m.g Thhalv10028458m.g Thhalv10028467m.g Thhalv10028469m.g Thhalv10028495m.g Thhalv10028525m.g Thhalv10028535m.g Thhalv10028542m.g Thhalv10028562m.g Thhalv10028565m.g Thhalv10028582m.g Thhalv10028585m.g Thhalv10028594m.g Thhalv10028618m.g Thhalv10028634m.g Thhalv10028635m.g Thhalv10028640m.g Thhalv10028667m.g Thhalv10028690m.g Thhalv10028698m.g Thhalv10028728m.g Thhalv10028739m.g
Thhalv10028755m.g Thhalv10028757m.g Thhalv10028780m.g Thhalv10028783m.g Thhalv10028785m.g Thhalv10028789m.g Thhalv10028793m.g Thhalv10028798m.g Thhalv10028811m.g Thhalv10028840m.g Thhalv10028857m.g Thhalv10028905m.g Thhalv10028907m.g Thhalv10028908m.g Thhalv10028910m.g Thhalv10028925m.g Thhalv10028945m.g Thhalv10028948m.g Thhalv10028950m.g Thhalv10028951m.g Thhalv10028953m.g Thhalv10029074m.g Thhalv10029087m.g Thhalv10029116m.g Thhalv10029124m.g
Thhalv10029133m.g Thhalv10029135m.g Thhalv10029137m.g Thhalv10029150m.g Thhalv10029159m.g Thhalv10029191m.g Thhalv10029195m.g Thhalv10029197m.g Thhalv10029203m.g Thhalv10029223m.g Thhalv10029224m.g Thhalv10029235m.g Thhalv10029243m.g Thhalv10029244m.g Thhalv10029254m.g Thhalv10029269m.g Thhalv10029282m.g Thhalv10029296m.g Thhalv10029318m.g Thhalv10029361m.g Thhalv10029376m.g Thhalv10029413m.g Thhalv10029417m.g Thhalv10029424m.g Thhalv10029429m.g
Thhalv10029430m.g Thhalv10029437m.g Thhalv10029438m.g Thhalv10029445m.g Thhalv10029452m.g Thhalv10029458m.g Thhalv10029475m.g Thhalv10029487m.g Thhalv10029488m.g Thhalv10029514m.g Thhalv10029520m.g

Regulon: Thhalv10014683m.g targets
